Abscisate biosynthesis in Triticum aestivum

Class: Plant hormone biosynthesis. Proteins placed by automatic annotation (unreviewed entries).

Member: zeaxanthin epoxidase (EC 1.14.15.21). Genes: LOC542878 (A0A3B6B0D0), LOC123045605 (A0A3B6C7T4), LOC123053443 (A0A3B6DFI3)
  all-trans-zeaxanthin + 4 reduced [2Fe-2S]-[ferredoxin] + 2 O2 + 4 H(+) = all-trans-violaxanthin + 4 oxidized [2Fe-2S]-[ferredoxin] + 2 H2O [RHEA:32443]
Other members. Genes: ze (C4PW03), WZE (Q8H764), LOC542878 (A0A3B6B0Q4), LOC123045605 (A0A3B6C7W5), LOC123053443 (A0A3B6DE10)
